Pathway: Glycerolipid metabolism - Latilactobacillus graminis
KEGG pathway lgm00561
Organism: Latilactobacillus graminis (Prokaryotes > Bacteria > Bacilli > Latilactobacillus)
Derived from the reference map by orthology, which does not show that the pathway is active here.
Class: Metabolism > Lipid metabolism

Reactions:
  1-Acyl-sn-glycerol 3-phosphate => Phosphatidate. Phosphatidate + CoA <=> 1-Acyl-sn-glycerol 3-phosphate + Acyl-CoA (R02241, EC 2.3.1.51). Catalysed by 1-acyl-sn-glycerol-3-phosphate acyltransferase: LG542_03565.
  Glycerol => sn-Glycerol 3-phosphate. ATP + Glycerol <=> ADP + sn-Glycerol 3-phosphate (R00847, EC 2.7.1.30). Catalysed by glycerol kinase: glpK (LG542_06330).
  Acyl phosphate + sn-Glycerol 3-phosphate => 1-Acyl-sn-glycerol 3-phosphate. Acyl phosphate + sn-Glycerol 3-phosphate <=> 1-Acyl-sn-glycerol 3-phosphate + Orthophosphate (R12241, EC 2.3.1.275). Catalysed by acyl phosphate:glycerol-3-phosphate acyltransferase: LG542_05045.
  1,2-Diacyl-sn-glycerol => Phosphatidate. ATP + 1,2-Diacyl-sn-glycerol <=> ADP + Phosphatidate (R02240, EC 2.7.1.107). Catalysed by diacylglycerol kinase (ATP): LG542_02330.
  Diglucosyldiacylglycerol => Glycerophosphoglycoglycerolipid. Phosphatidylglycerol + Diglucosyldiacylglycerol <=> 1,2-Diacyl-sn-glycerol + Glycerophosphoglycoglycerolipid (R05081, EC 2.7.8.20). Catalysed by lipoteichoic acid synthase: LG542_06935.
  1,2-Diacyl-sn-glycerol => 1,2-Diacyl-3-alpha-D-glucosyl-sn-glycerol. UDP-glucose + 1,2-Diacyl-sn-glycerol <=> UDP + 1,2-Diacyl-3-alpha-D-glucosyl-sn-glycerol (R10850, EC 2.4.1.337). Catalysed by 1,2-diacylglycerol 3-alpha-glucosyltransferase: LG542_06955.
  1,2-Diacyl-3-alpha-D-glucosyl-sn-glycerol => alpha-Kojibiosyldiacylglycerol. UDP-glucose + 1,2-Diacyl-3-alpha-D-glucosyl-sn-glycerol <=> UDP + alpha-Kojibiosyldiacylglycerol (R05164, EC 2.4.1.208). Catalysed by 1,2-diacylglycerol-3-alpha-glucose alpha-1,2-glucosyltransferase: LG542_03795.
  alpha-Kojibiosyldiacylglycerol => Glycerophosphoglycoglycerolipid. Phosphatidylglycerol + alpha-Kojibiosyldiacylglycerol <=> 1,2-Diacyl-sn-glycerol + Glycerophosphoglycoglycerolipid (R10849, EC 2.7.8.20). Catalysed by lipoteichoic acid synthase: LG542_06935.
  Glycerone => Glycerone phosphate. Phosphoenolpyruvate + Glycerone <=> Pyruvate + Glycerone phosphate (R01012, EC 2.7.1.121). Catalysed by phosphoenolpyruvate---glycerone phosphotransferase subunit DhaK: dhaK (LG542_01780); phosphoenolpyruvate---glycerone phosphotransferase subunit DhaL: dhaL (LG542_01785); phosphoenolpyruvate---glycerone phosphotransferase subunit DhaM: LG542_01790.
  Acyl-[acyl-carrier protein] => Acyl phosphate. Acyl-[acyl-carrier protein] + Orthophosphate <=> Acyl phosphate + Acyl-carrier protein (R12240, EC 2.3.1.274). Catalysed by phosphate acyltransferase: plsX (LG542_06150).
